Pathway: Carbon fixation in photosynthetic organisms - Ostreococcus lucimarinus
KEGG pathway olu00710
Organism: Ostreococcus lucimarinus (Eukaryotes > Plants > Green algae > Mamiellophyceae)
Derived from the reference map by orthology, which does not show that the pathway is active here.
Class: Metabolism > Energy metabolism

## Reductive pentose phosphate cycle (Calvin cycle) (module M00165, complete in this genome)
1. CO2 + D-Ribulose 1,5-bisphosphate => 3-Phospho-D-glycerate. D-Ribulose 1,5-bisphosphate + CO2 + H2O <=> 2 3-Phospho-D-glycerate (R00024, EC 4.1.1.39). Catalysed by ribulose-bisphosphate carboxylase small chain: OSTLU_28400, OSTLU_89572, OSTLU_42060.
2. 3-Phospho-D-glycerate => 3-Phospho-D-glyceroyl phosphate. ATP + 3-Phospho-D-glycerate <=> ADP + 3-Phospho-D-glyceroyl phosphate (R01512, EC 2.7.2.3). Catalysed by phosphoglycerate kinase: OSTLU_46028, OSTLU_30288.
3. 3-Phospho-D-glyceroyl phosphate => D-Glyceraldehyde 3-phosphate. D-Glyceraldehyde 3-phosphate + Orthophosphate + NADP+ <=> 3-Phospho-D-glyceroyl phosphate + NADPH + H+ (R01063, EC 1.2.1.13). Catalysed by glyceraldehyde-3-phosphate dehydrogenase (NADP+) (phosphorylating): OSTLU_37993, OSTLU_28757.
4. D-Glyceraldehyde 3-phosphate <=> Glycerone phosphate (R01015, EC 5.3.1.1). Catalysed by triosephosphate isomerase (TIM): OSTLU_24989, OSTLU_43602, OSTLU_36521.
5. D-Glyceraldehyde 3-phosphate + Glycerone phosphate => D-Fructose 1,6-bisphosphate. D-Fructose 1,6-bisphosphate <=> Glycerone phosphate + D-Glyceraldehyde 3-phosphate (R01068, EC 4.1.2.13). Catalysed by fructose-bisphosphate aldolase, class I: OSTLU_13796, OSTLU_33820, OSTLU_24461; fructose-bisphosphate aldolase, class II: OSTLU_94831.
6. D-Fructose 1,6-bisphosphate => D-Fructose 6-phosphate. D-Fructose 1,6-bisphosphate + H2O <=> D-Fructose 6-phosphate + Orthophosphate (R00762, EC 3.1.3.11). Catalysed by fructose-1,6-bisphosphatase I: OSTLU_30353, OSTLU_25840, OSTLU_15350, OSTLU_34728.
7. D-Fructose 6-phosphate + D-Glyceraldehyde 3-phosphate <=> D-Erythrose 4-phosphate + D-Xylulose 5-phosphate (R01067, EC 2.2.1.1). Catalysed by transketolase: OSTLU_16284.
8. D-Erythrose 4-phosphate + Glycerone phosphate => Sedoheptulose 1,7-bisphosphate. Sedoheptulose 1,7-bisphosphate <=> Glycerone phosphate + D-Erythrose 4-phosphate (R01829, EC 4.1.2.13). Catalysed by fructose-bisphosphate aldolase, class I: OSTLU_13796, OSTLU_33820, OSTLU_24461; fructose-bisphosphate aldolase, class II: OSTLU_94831.
9. From the product of step 7: D-Erythrose 4-phosphate + D-Fructose 6-phosphate => Sedoheptulose 7-phosphate + D-Glyceraldehyde 3-phosphate. Sedoheptulose 7-phosphate + D-Glyceraldehyde 3-phosphate <=> D-Erythrose 4-phosphate + D-Fructose 6-phosphate (R08575, EC 2.2.1.2). Catalysed by transaldolase: OSTLU_14510, OSTLU_28085.
10. From the product of step 8: Sedoheptulose 1,7-bisphosphate => Sedoheptulose 7-phosphate. Sedoheptulose 1,7-bisphosphate + H2O <=> Sedoheptulose 7-phosphate + Orthophosphate (R01845, EC 3.1.3.37). Catalysed by sedoheptulose-bisphosphatase: OSTLU_4189.
11. Sedoheptulose 7-phosphate + D-Glyceraldehyde 3-phosphate <=> D-Ribose 5-phosphate + D-Xylulose 5-phosphate (R01641, EC 2.2.1.1). Catalysed by transketolase: OSTLU_16284.
12. D-Ribose 5-phosphate <=> D-Ribulose 5-phosphate (R01056, EC 5.3.1.6). Catalysed by ribose 5-phosphate isomerase A: OSTLU_12567, OSTLU_18615.
13. From the product of step 11: D-Xylulose 5-phosphate => D-Ribulose 5-phosphate. D-Ribulose 5-phosphate <=> D-Xylulose 5-phosphate (R01529, EC 5.1.3.1). Catalysed by ribulose-phosphate 3-epimerase: OSTLU_17265, OSTLU_41053, OSTLU_32100.
14. D-Ribulose 5-phosphate => D-Ribulose 1,5-bisphosphate. ATP + D-Ribulose 5-phosphate <=> ADP + D-Ribulose 1,5-bisphosphate (R01523, EC 2.7.1.19). Catalysed by phosphoribulokinase: OSTLU_45513.

## C4-dicarboxylic acid cycle, NADP - malic enzyme type (module M00172, complete in this genome)
1. Phosphoenolpyruvate => Oxaloacetate. Orthophosphate + Oxaloacetate <=> H2O + Phosphoenolpyruvate + CO2 (R00345, EC 4.1.1.31). Catalysed by phosphoenolpyruvate carboxylase: OSTLU_51006.
2. Oxaloacetate => (S)-Malate. (S)-Malate + NADP+ <=> Oxaloacetate + NADPH + H+ (R00343, EC 1.1.1.82). Catalysed by malate dehydrogenase (NADP+): OSTLU_42336.
3. (S)-Malate <=> Pyruvate + CO2. (S)-Malate + NADP+ <=> Pyruvate + CO2 + NADPH + H+ (R00216, EC 1.1.1.40). Catalysed by malate dehydrogenase (oxaloacetate-decarboxylating)(NADP+): OSTLU_41212, OSTLU_12474, OSTLU_32508, OSTLU_28620.
4. Pyruvate => Phosphoenolpyruvate. ATP + Pyruvate + Orthophosphate <=> AMP + Phosphoenolpyruvate + Diphosphate (R00206, EC 2.7.9.1). Catalysed by pyruvate, orthophosphate dikinase: OSTLU_29856, OSTLU_16882.

## C4-dicarboxylic acid cycle, NAD - malic enzyme type (module M00171, partly present)
1. Phosphoenolpyruvate => Oxaloacetate. Reaction R00345 (OSTLU_51006), as in step 1 of module M00172.
2. Oxaloacetate <=> L-Aspartate. L-Aspartate + 2-Oxoglutarate <=> Oxaloacetate + L-Glutamate (R00355, EC 2.6.1.1). Catalysed by aspartate aminotransferase, mitochondrial: OSTLU_31597.
3. L-Aspartate <=> Oxaloacetate. Reaction R00355 (OSTLU_31597), as in step 2 of module M00171.
4. Oxaloacetate => (S)-Malate. (S)-Malate + NAD+ <=> Oxaloacetate + NADH + H+ (R00342, EC 1.1.1.37). Catalysed by malate dehydrogenase: OSTLU_87414; malate dehydrogenase: OSTLU_32875, OSTLU_24671, OSTLU_12282.
5. (S)-Malate => Pyruvate. (S)-Malate + NAD+ <=> Pyruvate + CO2 + NADH + H+ (R00214, EC 1.1.1.39). Catalysed by malate dehydrogenase (decarboxylating): OSTLU_26919.
6. Pyruvate <=> L-Alanine. L-Alanine + 2-Oxoglutarate <=> Pyruvate + L-Glutamate (R00258, EC 2.6.1.2). Catalysed by alanine transaminase: OSTLU_30612.
7. L-Alanine <=> Pyruvate. Reaction R00258 (OSTLU_30612), as in step 6 of module M00171.
8. Pyruvate => Phosphoenolpyruvate. Reaction R00206 (OSTLU_29856, OSTLU_16882), as in step 4 of module M00172.

## Compounds on the reference map, across all species
H2O; CO2; Pyruvate; Oxaloacetate; L-Alanine; L-Aspartate; Phosphoenolpyruvate; D-Fructose 6-phosphate; Glycerone phosphate; D-Ribose 5-phosphate; D-Glyceraldehyde 3-phosphate; (S)-Malate; 3-Phospho-D-glycerate; D-Ribulose 5-phosphate; D-Xylulose 5-phosphate; 3-Phospho-D-glyceroyl phosphate; D-Erythrose 4-phosphate; D-Fructose 1,6-bisphosphate; Sedoheptulose 1,7-bisphosphate; D-Ribulose 1,5-bisphosphate; Sedoheptulose 7-phosphate

## Modules complete in this genome
  C4-dicarboxylic acid cycle, NADP - malic enzyme type (M00172)
  CAM (Crassulacean acid metabolism), dark (M00168)
  Reductive pentose phosphate cycle (Calvin cycle) (M00165)
  CAM (Crassulacean acid metabolism), light (M00169)

## Related pathways
  Glycolysis / Gluconeogenesis; Phenylalanine, tyrosine and tryptophan biosynthesis; Glyoxylate and dicarboxylate metabolism
